Organism: Aegilops tauschii
Source: MapMan bin assignment (PLAZA 5.0)

Genes assigned to this bin (1):
- AET5Gv20546500

MapMan bin: Vesicle trafficking > post-Golgi trafficking > target membrane fusion > membrane fusion complexes > Qb-type SNARE components > GOS-group component
Identifier: 22.3.5.1.2.3
Parent bin: Vesicle trafficking > post-Golgi trafficking > target membrane fusion > membrane fusion complexes > Qb-type SNARE components
